Pathway: Aminoacyl-tRNA biosynthesis - Marinobacter alkaliphilus
KEGG pathway mall00970
Organism: Marinobacter alkaliphilus (Prokaryotes > Bacteria > other Gammaproteobacteria > Marinobacter)
Projected from a reference pathway through KEGG orthologs, so not all of it need apply to this organism.
Class: Genetic Information Processing > Translation

[Reactions]
- L-Tyrosine => L-Tyrosyl-tRNA(Tyr). ATP + L-Tyrosine + tRNA(Tyr) <=> AMP + Diphosphate + L-Tyrosyl-tRNA(Tyr) (R02918, EC 6.1.1.1). Catalysed by tyrosyl-tRNA synthetase: tyrS (PBN92_02945).
- L-Alanine => L-Alanyl-tRNA. ATP + L-Alanine + tRNA(Ala) <=> AMP + Diphosphate + L-Alanyl-tRNA (R03038, EC 6.1.1.7). Catalysed by alanyl-tRNA synthetase: alaS (PBN92_11810).
- L-Arginine => L-Arginyl-tRNA(Arg). ATP + L-Arginine + tRNA(Arg) <=> AMP + Diphosphate + L-Arginyl-tRNA(Arg) (R03646, EC 6.1.1.19). Catalysed by arginyl-tRNA synthetase: argS (PBN92_03640).
- L-Asparaginyl-tRNA(Asn) => L-Aspartyl-tRNA(Asn). L-Asparaginyl-tRNA(Asn) + L-Glutamate + Orthophosphate + ADP <=> L-Aspartyl-tRNA(Asn) + L-Glutamine + ATP + H2O (R04212, EC 6.3.5.6). Catalysed by aspartyl-tRNA(Asn)/glutamyl-tRNA(Gln) amidotransferase subunit A: gatA (PBN92_13660); aspartyl-tRNA(Asn)/glutamyl-tRNA(Gln) amidotransferase subunit B: gatB (PBN92_13665); aspartyl-tRNA(Asn)/glutamyl-tRNA(Gln) amidotransferase subunit C: gatC (PBN92_13655).
- L-Cysteine => L-Cysteinyl-tRNA(Cys). ATP + L-Cysteine + tRNA(Cys) <=> AMP + Diphosphate + L-Cysteinyl-tRNA(Cys) (R03650, EC 6.1.1.16). Catalysed by cysteinyl-tRNA synthetase: cysS (PBN92_08140), cysS (PBN92_14655).
- L-Glutamine => Glutaminyl-tRNA. ATP + L-Glutamine + tRNA(Gln) <=> AMP + Diphosphate + Glutaminyl-tRNA (R03652, EC 6.1.1.18). Catalysed by glutaminyl-tRNA synthetase: PBN92_08135.
- Glutaminyl-tRNA => L-Glutamyl-tRNA(Gln). Glutaminyl-tRNA + L-Glutamate + Orthophosphate + ADP <=> L-Glutamyl-tRNA(Gln) + L-Glutamine + ATP + H2O (R03905, EC 6.3.5.7). Catalysed by aspartyl-tRNA(Asn)/glutamyl-tRNA(Gln) amidotransferase subunit A: gatA; aspartyl-tRNA(Asn)/glutamyl-tRNA(Gln) amidotransferase subunit B: gatB; aspartyl-tRNA(Asn)/glutamyl-tRNA(Gln) amidotransferase subunit C: gatC.
- Glycine => Glycyl-tRNA(Gly). ATP + Glycine + tRNA(Gly) <=> AMP + Diphosphate + Glycyl-tRNA(Gly) (R03654, EC 6.1.1.14). Catalysed by glycyl-tRNA synthetase alpha chain: glyQ (PBN92_00140); glycyl-tRNA synthetase beta chain: glyS (PBN92_00135).
- L-Histidine => L-Histidyl-tRNA(His). ATP + L-Histidine + tRNA(His) <=> AMP + Diphosphate + L-Histidyl-tRNA(His) (R03655, EC 6.1.1.21). Catalysed by histidyl-tRNA synthetase: hisS (PBN92_10975).
- L-Isoleucine => L-Isoleucyl-tRNA(Ile). ATP + L-Isoleucine + tRNA(Ile) <=> AMP + Diphosphate + L-Isoleucyl-tRNA(Ile) (R03656, EC 6.1.1.5). Catalysed by isoleucyl-tRNA synthetase: ileS (PBN92_03845).
- L-Leucine => L-Leucyl-tRNA. ATP + L-Leucine + tRNA(Leu) <=> AMP + Diphosphate + L-Leucyl-tRNA (R03657, EC 6.1.1.4). Catalysed by leucyl-tRNA synthetase: leuS (PBN92_13730).
- L-Lysine => L-Lysyl-tRNA. ATP + L-Lysine + tRNA(Lys) <=> AMP + Diphosphate + L-Lysyl-tRNA (R03658, EC 6.1.1.6). Catalysed by lysyl-tRNA synthetase, class II: lysS (PBN92_04855).
- L-Methionine => L-Methionyl-tRNA. ATP + L-Methionine + tRNA(Met) <=> AMP + Diphosphate + L-Methionyl-tRNA (R03659, EC 6.1.1.10). Catalysed by methionyl-tRNA synthetase: metG (PBN92_11940).
- L-Methionyl-tRNA + 10-Formyltetrahydrofolate <=> Tetrahydrofolate + N-Formylmethionyl-tRNA (R03940, EC 2.1.2.9). Catalysed by methionyl-tRNA formyltransferase: fmt (PBN92_00155).
- L-Phenylalanine => L-Phenylalanyl-tRNA(Phe). ATP + L-Phenylalanine + tRNA(Phe) <=> AMP + Diphosphate + L-Phenylalanyl-tRNA(Phe) (R03660, EC 6.1.1.20). Catalysed by phenylalanyl-tRNA synthetase alpha chain: pheS (PBN92_06220); phenylalanyl-tRNA synthetase beta chain: pheT (PBN92_06225).
- L-Proline => L-Prolyl-tRNA(Pro). ATP + L-Proline + tRNA(Pro) <=> AMP + Diphosphate + L-Prolyl-tRNA(Pro) (R03661, EC 6.1.1.15). Catalysed by prolyl-tRNA synthetase: PBN92_08770.
- L-Serine => L-Seryl-tRNA(Ser). ATP + L-Serine + tRNA(Ser) <=> AMP + Diphosphate + L-Seryl-tRNA(Ser) (R03662, EC 6.1.1.11). Catalysed by seryl-tRNA synthetase: serS (PBN92_09650).
- L-Threonine => L-Threonyl-tRNA(Thr). ATP + L-Threonine + tRNA(Thr) <=> AMP + Diphosphate + L-Threonyl-tRNA(Thr) (R03663, EC 6.1.1.3). Catalysed by threonyl-tRNA synthetase: thrS (PBN92_06200).
- L-Tryptophan => L-Tryptophanyl-tRNA(Trp). ATP + L-Tryptophan + tRNA(Trp) <=> AMP + Diphosphate + L-Tryptophanyl-tRNA(Trp) (R03664, EC 6.1.1.2). Catalysed by tryptophanyl-tRNA synthetase: PBN92_10815.
- L-Valine => L-Valyl-tRNA(Val). ATP + L-Valine + tRNA(Val) <=> AMP + Diphosphate + L-Valyl-tRNA(Val) (R03665, EC 6.1.1.9). Catalysed by valyl-tRNA synthetase: PBN92_11840.
- L-Aspartate => L-Aspartyl-tRNA(Asp). tRNA(Asp) + L-Aspartate + ATP <=> L-Aspartyl-tRNA(Asp) + Diphosphate + AMP (R05577, EC 6.1.1.12). Catalysed by aspartyl-tRNA synthetase: aspS (PBN92_08840).
- L-Glutamate => L-Glutamyl-tRNA(Glu). tRNA(Glu) + L-Glutamate + ATP <=> L-Glutamyl-tRNA(Glu) + Diphosphate + AMP (R05578, EC 6.1.1.17). Catalysed by glutamyl-tRNA synthetase: gltX (PBN92_07915).
- L-Serine => L-Seryl-tRNA(Sec). ATP + L-Serine + tRNA(Sec) <=> AMP + Diphosphate + L-Seryl-tRNA(Sec) (R08218, EC 6.1.1.11). Catalysed by seryl-tRNA synthetase: serS.

[Other genes on the map]
- PBN92_02960: tRNA-Ala [K14218]
- PBN92_03980: tRNA-Ala [K14218]
- PBN92_07920: tRNA-Ala [K14218]
- PBN92_12180: tRNA-Ala [K14218]
- PBN92_02105: tRNA-Arg [K14219]
- PBN92_08160: tRNA-Arg [K14219]
- PBN92_11785: tRNA-Arg [K14219]
- PBN92_11790: tRNA-Arg [K14219]
- PBN92_12365: tRNA-Arg [K14219]
- PBN92_11410: tRNA-Asn [K14220]
- PBN92_11470: tRNA-Asn [K14220]
- PBN92_06125: tRNA-Asp [K14221]
- PBN92_06460: tRNA-Asp [K14221]
- PBN92_10610: tRNA-Cys [K14222]
- PBN92_04525: tRNA-Gln [K14223]
- PBN92_07925: tRNA-Glu [K14224]
- PBN92_10935: tRNA-Glu [K14224]
- PBN92_00620: tRNA-Gly [K14225]
- PBN92_03020: tRNA-Gly [K14225]
- PBN92_10615: tRNA-Gly [K14225]
- PBN92_10915: tRNA-Gly [K14225]
- PBN92_08165: tRNA-His [K14226]
- PBN92_02955: tRNA-Ile [K14227]
- PBN92_03975: tRNA-Ile [K14227]
- PBN92_12185: tRNA-Ile [K14227]
- PBN92_04405: tRNA-Leu [K14228]
- PBN92_08170: tRNA-Leu [K14228]
- PBN92_10000: tRNA-Leu [K14228]
- PBN92_11055: tRNA-Leu [K14228]
- PBN92_16800: tRNA-Leu [K14228]
- PBN92_08895: tRNA-Lys [K14229]
- PBN92_08900: tRNA-Lys [K14229]
- PBN92_02740: tRNA-Ile [K14230]
- PBN92_04500: tRNA-Met [K14230]
- PBN92_06480: tRNA-Met [K14230]
- PBN92_12655: tRNA-Met [K14230]
- PBN92_16335: tRNA-Phe [K14231]
- PBN92_00130: tRNA-Pro [K14232]
- PBN92_06300: tRNA-Pro [K14232]
- PBN92_08155: tRNA-Pro [K14232]
- PBN92_09800: tRNA-Ser [K14233]
- PBN92_10695: tRNA-Ser [K14233]
- PBN92_11795: tRNA-Ser [K14233]
- PBN92_03010: tRNA-Thr [K14234]
- PBN92_03025: tRNA-Thr [K14234]
- PBN92_03035: tRNA-Trp [K14235]
- PBN92_03015: tRNA-Tyr [K14236]
- PBN92_06455: tRNA-Val [K14237]
- PBN92_06465: tRNA-Val [K14237]
- PBN92_09025: tRNA-Val [K14237]
